# Rho
Organism: Mus musculus (translated from human by orthology)
Identifier: P15409
Protein name: Rhodopsin

Regulation collected from pathway and interaction resources:
1. Grk1 activates (majority of sources) or inhibits Rho [HINT, HPRD, HPRD-phos, NCI-PID, PhosphoPoint, PhosphoSite, Reactome, SIGNOR, Wang, iPTMnet, phosphoELM; PMID 11498053, 11910029, 8617805, 9099669, 9169442, 3014340]
2. Prkca acts on Rho [HINT, HPRD, HPRD-phos, PhosphoPoint, PhosphoSite, SIGNOR, iPTMnet, phosphoELM; PMID 11498053, 11910029, 8617805, 9099669, 12809555]
3. Grk5 (G protein-coupled receptor kinase 5) acts on Rho [HINT, HPRD, PhosphoPoint; PMID 8144599, 8288567]
4. Daam1 (Disheveled-associated activator of morphogenesis 1) activates Rho [SPIKE; PMID 18162551]
5. Grk2 (G protein-coupled receptor kinase 2) acts on Rho [HPRD, PhosphoPoint; PMID 10722682]
6. Grk6 acts on Rho [HPRD, PhosphoPoint; PMID 8366096]
7. Nfic (Nuclear factor 1 C-type) acts on Rho [SPIKE; PMID 11333267]
8. Ppp2ca (Serine/threonine-protein phosphatase 2A catalytic subunit alpha isoform) acts on Rho [DEPOD, HPRD; PMID 8617805]
9. Ppp2cb (Serine/threonine-protein phosphatase 2A catalytic subunit beta isoform) acts on Rho [DEPOD; PMID 8617805]
10. Sag (S-arrestin) inhibits Rho [HPRD, KEGG; PMID 1917988]
11. Signalling regulators without a cited paper, each activates Rho: Gpr160 [Wang]
12. Signalling regulators without a cited paper, each inhibits Rho: Mknk2 [KEGG]
13. Nrl (Neural retina-specific leucine zipper protein) activates (majority of sources) or inhibits Rho [ExTRI, GEREDB, NTNU.Curated, PAZAR, SIGNOR, TRRUST, DoRothEA confidence A; PMID 11328746, 11477108, 12566383, 15277472, 15328344, 17141759, 17653056, 17656371, 20551322, 22354990, 24301678, 24499263, 8552602, 8939891, 9931337]
14. Crx (Cone-rod homeobox protein) activates (majority of sources) or inhibits Rho [ExTRI, NTNU.Curated, SIGNOR, TRRUST, DoRothEA confidence D; PMID 11007889, 12566383, 15277472, 17141759, 17653056, 18854042, 24301678, 24499263]
15. Klf15 (Krueppel-like factor 15) represses transcription of Rho [ExTRI, SIGNOR, TRRUST, DoRothEA confidence D; PMID 15277472, 15963234]
16. Mef2c represses transcription of Rho [ExTRI, Pavlidis2021; PMID 21715356, 21849497]
17. Nr2e3 (Photoreceptor-specific nuclear receptor) induces transcription of Rho [ExTRI, TRRUST, DoRothEA confidence D; PMID 19898638, 20551322]
18. Hmga2 (High mobility group protein HMGI-C) induces transcription of Rho [ExTRI, GEREDB, NTNU.Curated; PMID 15755872]
19. Nono (Non-POU domain-containing octamer-binding protein) induces transcription of Rho [ExTRI, NTNU.Curated; PMID 24301678]
20. Sox2 represses transcription of Rho [ReMap, TRRUST, DoRothEA confidence A; PMID 20739473]
21. Sp1 induces transcription of Rho [GEREDB, SIGNOR; PMID 15781457]
22. Sp4 induces transcription of Rho [SIGNOR; PMID 15781457]
23. Phosphorylation at Ser334 by Grk1 [HPRD, KEA, NCI-PID, Reactome, SIGNOR, phosphoELM; PMID 11498053, 11910029, 8617805, 9099669, 3014340]; Prkca [HPRD, KEA, SIGNOR, phosphoELM; PMID 11498053, 11910029, 8617805, 9099669, 12809555]; Prkca [PhosphoSite, SIGNOR; PMID 9099669]; Grk1 [PhosphoSite]
24. Phosphorylation at Thr336 by Prkca [SIGNOR; PMID 9099669]; Prkca [HPRD, KEA, SIGNOR; PMID 9099669]
25. Phosphorylation at Ser338 by Grk1 [HPRD, KEA, Reactome, SIGNOR, phosphoELM; PMID 11498053, 11910029, 8617805]; Prkca [KEA, SIGNOR; PMID 12809555, 11910029, 9099669]; Prkca [PhosphoSite, SIGNOR; PMID 11910029, 9099669]; Grk1 [PhosphoSite]
26. Phosphorylation at Thr340 by Grk1 [KEA, NCI-PID; PMID 9169442, 3014340]
27. Phosphorylation at Ser343 by Grk1 [HPRD, KEA, NCI-PID, Reactome, SIGNOR, phosphoELM; PMID 11498053, 11910029, 8617805, 9169442, 3014340]; Prkca [SIGNOR; PMID 11910029, 9099669]